EMBL GEMs Gulbenkiania indica DSM 17901: Folate Metabolism
Organism: Gulbenkiania indica DSM 17901
11 reactions and 12 genes.
The model file names no subsystems; reactions are grouped by the subsystem or pathway that their identifiers have in BiGG, VMH, KEGG or MetaCyc, so a group may be only a fragment of its pathway.

1. Folate reductase (FOLR2), EC 1.5.1.3
   NADPH + Folate → 7,8-Dihydrofolate + NADP+  (cytosol)
   Genes: WP_055434420.1

2. Glycolaldehyde dehydrogenase (GCALDD), EC 1.2.1.21
   Glycolaldehyde + H2O + NAD+ → Glycolate + 2 H+ + NADH  (cytosol)

3. 2-amino-4-hydroxy-6-hydroxymethyldihydropteridine diphosphokinase (HPPK)
   ATP + 2 Amino 4 hydroxy 6 hydroxymethyl 7 8 dihydropteridine → AMP + H+ + 2 Amino 4 hydroxy 6 hydroxymethyl 7 8 dihydropteridine diphosphate  (cytosol)
   Genes: WP_055434313.1

4. Dihydropteroate synthase (FOLD3), EC 2.5.1.15
   4-Aminobenzoate + 2 Amino 4 hydroxy 6 hydroxymethyl 7 8 dihydropteridine diphosphate → Dihydropteroate + Diphosphate  (cytosol)
   Genes: WP_055433191.1

5. Aminomethyltransferase (FOMETRi), EC 2.1.2.10
   5-Formyltetrahydrofolate + H+ → H2O + 5,10-Methenyltetrahydrofolate  (cytosol)

6. Methenyltetrahydrofolate cyclohydrolase (MTHFC), EC 3.5.4.9
   H2O + 5,10-Methenyltetrahydrofolate ⇌ 10-Formyltetrahydrofolate + H+  (cytosol)
   Genes: WP_055433041.1

7. Formyltetrahydrofolate deformylase (FTHFD), EC 3.5.1.10
   10-Formyltetrahydrofolate + H2O → Formate + H+ + 5,6,7,8-Tetrahydrofolate  (cytosol)
   Genes: WP_054284753.1

8. Glycine Cleavage System (GLYCL), EC 2.1.2.10
   Glycine + NAD+ + 5,6,7,8-Tetrahydrofolate → CO2 + 5,10-Methylenetetrahydrofolate + NADH + Ammonium  (cytosol)
   Genes: (WP_054286587.1 and WP_055433077.1 and WP_055433078.1 and WP_055433079.1) or (WP_055433077.1 and WP_055433078.1 and WP_055433079.1 and WP_055433375.1)

9. Methylenetetrahydrofolate dehydrogenase (NADP) (MTHFD), EC 1.5.1.5
   5,10-Methylenetetrahydrofolate + NADP+ ⇌ 5,10-Methenyltetrahydrofolate + NADPH  (cytosol)
   Genes: WP_055433041.1

10. Tetrahydrofolate aminomethyltransferase (THFAT), EC 2.1.2.10
   H2O + 5,10-Methenyltetrahydrofolate → 5-Formyltetrahydrofolate + H+  (cytosol)
   Genes: WP_054285693.1

11. 5 10 methylenetetrahydrofolatereductase  NADPH (MTHFR3), EC 1.5.1.20
   2 H+ + 5,10-Methylenetetrahydrofolate + NADPH → 5-Methyltetrahydrofolate + NADP+  (cytosol)
   Genes: WP_054284905.1

Genes: WP_055433191.1, WP_055434420.1, WP_054284753.1, WP_054286587.1, WP_055433077.1, WP_055433078.1, WP_055433079.1, WP_055433375.1, WP_055434313.1, WP_055433041.1, WP_054284905.1, WP_054285693.1